# Protein homeostasis > ubiquitin-proteasome system > ubiquitin-fold protein conjugation > RUB/NEDD8 conjugation (neddylation) > RUB ligase E3 activities > RUB ligase E3 protein (RBX1)

Organism: Ananas comosus
Source: MapMan bin assignment (PLAZA 5.0)

Genes assigned to this bin (1):
- Aco012742

Identifier: 19.2.2.3.4.1
Parent bin: Protein homeostasis > ubiquitin-proteasome system > ubiquitin-fold protein conjugation > RUB/NEDD8 conjugation (neddylation) > RUB ligase E3 activities
